A KEGG organism pathway
Organism: Thermus parvatiensis (Prokaryotes > Bacteria > Deinococcota > Thermus)
The steps and any description are KEGG's general ones. This genome's genes are matched to them by orthology.

## Reaction sequence 1 (genes listed for only part of it)
Step 1: D-Glyceraldehyde 3-phosphate + Pyruvate <=> 1-Deoxy-D-xylulose 5-phosphate. Reaction R05636. No gene is listed for this step.
Step 2: 1-Deoxy-D-xylulose 5-phosphate => 2-C-Methyl-D-erythritol 4-phosphate. 2-C-Methyl-D-erythritol 4-phosphate + NADP+ <=> 1-Deoxy-D-xylulose 5-phosphate + NADPH + H+ (R05688, EC 1.1.1.267). Catalysed by 1-deoxy-D-xylulose-5-phosphate reductoisomerase: AV541_06440.
Step 3: 2-C-Methyl-D-erythritol 4-phosphate => 4-(Cytidine 5'-diphospho)-2-C-methyl-D-erythritol. 2-C-Methyl-D-erythritol 4-phosphate + CTP <=> 4-(Cytidine 5'-diphospho)-2-C-methyl-D-erythritol + Diphosphate (R05633, EC 2.7.7.60). Catalysed by 2-C-methyl-D-erythritol 4-phosphate cytidylyltransferase: AV541_09950.
Step 4: 4-(Cytidine 5'-diphospho)-2-C-methyl-D-erythritol => 2-Phospho-4-(cytidine 5'-diphospho)-2-C-methyl-D-erythritol. 4-(Cytidine 5'-diphospho)-2-C-methyl-D-erythritol + ATP <=> 2-Phospho-4-(cytidine 5'-diphospho)-2-C-methyl-D-erythritol + ADP (R05634, EC 2.7.1.148). Catalysed by 4-diphosphocytidyl-2-C-methyl-D-erythritol kinase: AV541_09945.
Step 5: 2-Phospho-4-(cytidine 5'-diphospho)-2-C-methyl-D-erythritol => 2-C-Methyl-D-erythritol 2,4-cyclodiphosphate. 2-Phospho-4-(cytidine 5'-diphospho)-2-C-methyl-D-erythritol <=> 2-C-Methyl-D-erythritol 2,4-cyclodiphosphate + CMP (R05637, EC 4.6.1.12). Catalysed by 2-C-methyl-D-erythritol 2,4-cyclodiphosphate synthase: AV541_01760.
Step 6: 2-C-Methyl-D-erythritol 2,4-cyclodiphosphate => 1-Hydroxy-2-methyl-2-butenyl 4-diphosphate. 2-C-Methyl-D-erythritol 2,4-cyclodiphosphate + 2 Reduced ferredoxin <=> 1-Hydroxy-2-methyl-2-butenyl 4-diphosphate + H2O + 2 Oxidized ferredoxin (R08689, EC 1.17.7.1). Catalysed by (E)-4-hydroxy-3-methylbut-2-enyl-diphosphate synthase: ispG (AV541_00480). Alternatively: 1-Hydroxy-2-methyl-2-butenyl 4-diphosphate + H2O + Oxidized flavodoxin <=> 2-C-Methyl-D-erythritol 2,4-cyclodiphosphate + Reduced flavodoxin (R10859, EC 1.17.7.3). Catalysed by (E)-4-hydroxy-3-methylbut-2-enyl-diphosphate synthase: ispG.
Step 7: 1-Hydroxy-2-methyl-2-butenyl 4-diphosphate => Isopentenyl diphosphate. 1-Hydroxy-2-methyl-2-butenyl 4-diphosphate + 2 Reduced ferredoxin + 2 H+ <=> Isopentenyl diphosphate + 2 Oxidized ferredoxin + H2O (R05884, EC 1.17.7.4). Catalysed by 4-hydroxy-3-methylbut-2-en-1-yl diphosphate reductase: AV541_08880.
Step 8: Isopentenyl diphosphate <=> Dimethylallyl diphosphate. Reaction R01123. No gene is listed for this step.

## Further reactions
- trans-Anhydromevalonate 5-phosphate => Isopentenyl phosphate. trans-Anhydromevalonate 5-phosphate <=> Isopentenyl phosphate + CO2 (R12895, EC 4.1.1.126). Catalysed by flavin prenyltransferase: AV541_01210.
- Geranyl diphosphate + Isopentenyl diphosphate => 2-cis,6-trans-Farnesyl diphosphate. Geranyl diphosphate + Isopentenyl diphosphate <=> 2-cis,6-trans-Farnesyl diphosphate + Diphosphate (R08528, EC 2.5.1.68). Catalysed by short-chain Z-isoprenyl diphosphate synthase: AV541_01220.
- 1-Hydroxy-2-methyl-2-butenyl 4-diphosphate => Dimethylallyl diphosphate. Dimethylallyl diphosphate + 2 Oxidized ferredoxin + H2O <=> 1-Hydroxy-2-methyl-2-butenyl 4-diphosphate + 2 Reduced ferredoxin + 2 H+ (R08210, EC 1.17.7.4). Catalysed by 4-hydroxy-3-methylbut-2-en-1-yl diphosphate reductase: AV541_08880.
- trans,trans-Farnesyl diphosphate => all-trans-Octaprenyl diphosphate. trans,trans-Farnesyl diphosphate + 5 Isopentenyl diphosphate <=> all-trans-Octaprenyl diphosphate + 5 Diphosphate (R09248, EC 2.5.1.90). Catalysed by octaprenyl-diphosphate synthase: AV541_02490.

Name of this pathway: Terpenoid backbone biosynthesis - Thermus parvatiensis
KEGG pathway tpar00900
Class: Metabolism > Metabolism of terpenoids and polyketides
